MapMan bin: RNA processing > pre-mRNA splicing > U2-type-intron-specific major spliceosome > U1 small nuclear ribonucleoprotein particle (snRNP) > accessory protein activities > pre-mRNA-processing protein (PRP39)
Species: Carpinus fangiana
Database: MapMan bin assignment (PLAZA 5.0)
Identifier: 16.2.1.1.5.3
Parent bin: RNA processing > pre-mRNA splicing > U2-type-intron-specific major spliceosome > U1 small nuclear ribonucleoprotein particle (snRNP) > accessory protein activities

Genes assigned to this bin (2):
- Cfa027011
- Cfa002480
